Pathway: Toll-like receptor signaling pathway - Phyllopteryx taeniolatus (common seadragon)
KEGG pathway ptao04620
Organism: Phyllopteryx taeniolatus (common seadragon) (Eukaryotes > Animals > Fishes > other Teleostei)
Projected from a reference pathway through KEGG orthologs, so not all of it need apply to this organism.
Class: Organismal Systems > Immune system

[Interactions and regulation (reference wiring, genes placed by orthology)]
- tlr18 activates 133466372 [RAC1]/133469308 [RAC1] and the complex of myd88 + tollip.
- 133466372 [RAC1]/133469308 [RAC1] activates pik3ca group (pik3ca, pik3cb, pik3cd, pik3r2, pik3r1, zgc:158659, 133488681 [PIK3CA_B_D], 133475742 [PIK3R1_2_3], 133480513 [PIK3R1_2_3], 133488429 [PIK3R1_2_3]).
- pik3ca group indirectly activates akt3b group (akt3b, akt2, akt3a, akt1).
- akt3b group indirectly activates nfkb1/rela.
- nfkb1/rela induces expression of tnfa, il1b, 133471405 [IL6], il12a/il12b2/il12ba, 133477042 [IL8]/133477043 [IL8] and 133477633 [CCL4].
- 133472090 [TLR6]/133472091 [TLR6] binds tlr18.
- myd88 activates fadd and the complex of irak1 + irak4.
- fadd activates casp10/casp8.
- The complex of irak1 + irak4 activates traf6.
- traf6 activates map3k7 and irf5.
- map3k7 activates ikbkb, map2k6/133465694 [MAP2K6] and map2k4a/map2k4b/map2k7 by phosphorylation.
- ikbkb phosphorylates nfkbiaa/nfkbiab.
- nfkbiaa/nfkbiab inhibits nfkb1/rela.
- map2k4a/map2k4b/map2k7 phosphorylates mapk8b group (mapk8b, mapk9, mapk8a, mapk10).
- mapk8b group phosphorylates fosab group (fosab, fosaa, june, jun, 133468338 [FOS], 133488582 [JUN]).
- fosab group induces expression of tnfa, il1b, 133471405 [IL6], il12a/il12b2/il12ba, 133477042 [IL8]/133477043 [IL8] and 133477633 [CCL4].
- map2k6/133465694 [MAP2K6] phosphorylates mapk13 group (mapk13, mapk12a, mapk14b, mapk14a, zgc:171775).
- mapk13 group activates fosab group.
- irf5 induces expression of tnfa, il1b, 133471405 [IL6], il12a/il12b2/il12ba, 133477042 [IL8]/133477043 [IL8] and ifnphi1/ifnphi4.
- irf5 is linked to 133477633 [CCL4] (relation type not given).
- myd88 activates traf6.
- tab1 binds tab2 and map3k7.
- The complex of ikbkb + 133469133 [IKBKA]/133485849 [IKBKA] + ikbkg activates nfkb1.
- tlr5a/133468727 [TLR5] activates myd88.
- ripk1l inhibits traf6.
- map3k8 inhibits nfkb1.
- map3k8 phosphorylates map2k1/map2k2a.
- map2k1/map2k2a phosphorylates mapk3/mapk1.
- mapk3/mapk1 activates fosab group.
- tlr3 activates ticam1.
- ticam1 activates traf3 and the complex of traf6 + ripk1l.
- The complex of traf6 + ripk1l activates map3k7.
- traf3 activates the complex of tbk1 + ikbke.
- The complex of tbk1 + ikbke activates irf7 and irf3 by phosphorylation.
- irf7 induces expression of ifnphi1/ifnphi4.
- irf3 induces expression of cd40/133479926 [TNFRSF5], 133482235 [CD86] and 133485420 [CXCL9].
- tlr7/133486813 [TLR8] binds myd88.
- myd88 activates irak1.
- irak4 binds traf6.
- irak4 activates irak1 by phosphorylation.
- irak1 activates irf7 by phosphorylation.
- traf6 activates irf7 by phosphorylation.
- 133469133 [IKBKA]/133485849 [IKBKA] phosphorylates irf7.
- ifnphi1/ifnphi4 activates crfb2/133486548 [IFNAR1].
- crfb2/133486548 [IFNAR1] activates jak1 and tyk2.
- tyk2 activates the complex of stat2 + stat1a.
- jak1 activates the complex of stat2 + stat1a.
- stat1a induces expression of 133485420 [CXCL9].

[Genes]
- zgc:158659 (133472337): phosphatidylinositol 4,5-bisphosphate 3-kinase catalytic subunit alpha isoform isoform X1 [K00922; EC 2.7.1.153]
- pik3ca (133480430): phosphatidylinositol 4,5-bisphosphate 3-kinase catalytic subunit alpha isoform isoform X1 [K00922; EC 2.7.1.153]
- pik3cb (133481943): phosphatidylinositol 4,5-bisphosphate 3-kinase catalytic subunit beta isoform isoform X1 [K00922; EC 2.7.1.153]
- pik3cd (133482017): phosphatidylinositol 4,5-bisphosphate 3-kinase catalytic subunit delta isoform isoform X1 [K00922; EC 2.7.1.153]
- 133488681: phosphatidylinositol 4,5-bisphosphate 3-kinase catalytic subunit alpha isoform isoform X1 [K00922; EC 2.7.1.153]
- ctsk (133479666): cathepsin K [K01371; EC 3.4.22.38]
- fadd (133469153): protein FADD [K02373]
- nfkb1 (133484904): nuclear factor NF-kappa-B p105 subunit isoform X1 [K02580]
- 133475742: phosphatidylinositol 3-kinase regulatory subunit alpha-like isoform X1 [K02649]
- 133480513: phosphatidylinositol 3-kinase regulatory subunit gamma-like isoform X1 [K02649]
- 133488429: phosphatidylinositol 3-kinase regulatory subunit gamma-like isoform X1 [K02649]
- pik3r2 (133488628): phosphatidylinositol 3-kinase regulatory subunit beta [K02649]
- pik3r1 (133490095): phosphatidylinositol 3-kinase regulatory subunit alpha isoform X1 [K02649]
- ripk1l (133489522): LOW QUALITY PROTEIN: receptor-interacting serine/threonine-protein kinase 1 [K02861; EC 2.7.11.1]
- tnfa (133470890): tumor necrosis factor a (TNF superfamily, member 2) [K03156]
- 133479926: tumor necrosis factor receptor superfamily member 5 [K03160]
- cd40 (133486086): tumor necrosis factor receptor superfamily member 5 [K03160]
- traf3 (133487956): TNF receptor-associated factor 3 [K03174]
- traf6 (133471939): TNF receptor-associated factor 6 [K03175; EC 2.3.2.27]
- map2k1 (133478460): dual specificity mitogen-activated protein kinase kinase 1 isoform X1 [K04368; EC 2.7.12.2]
- map2k2a (133481008): dual specificity mitogen-activated protein kinase kinase 2a [K04369; EC 2.7.12.2]
- mapk3 (133466092): mitogen-activated protein kinase 3 [K04371; EC 2.7.11.24]
- mapk1 (133474857): mitogen-activated protein kinase 1 [K04371; EC 2.7.11.24]
- 133468338: protein c-Fos-like isoform X1 [K04379]
- fosab (133468339): v-fos FBJ murine osteosarcoma viral oncogene homolog Ab [K04379]
- fosaa (133487442): protein c-Fos [K04379]
- 133466372: ras-related C3 botulinum toxin substrate 1-like [K04392]
- 133469308: ras-related C3 botulinum toxin substrate 1 [K04392]
- casp10 (133486338): caspase-8 isoform X1 [K04398; EC 3.4.22.61]
- casp8 (133488498): caspase-8 isoform X1 [K04398; EC 3.4.22.61]
- tab1 (133476686): TGF-beta-activated kinase 1 and MAP3K7-binding protein 1 isoform X1 [K04403]
- tab2 (133468019): TGF-beta-activated kinase 1 and MAP3K7-binding protein 2 isoform X1 [K04404]
- map3k8 (133470340): mitogen-activated protein kinase kinase kinase 8 isoform X1 [K04415; EC 2.7.11.25]
- map3k7 (133468076): mitogen-activated protein kinase kinase kinase 7 isoform X1 [K04427; EC 2.7.11.25]
- map2k4a (133465762): dual specificity mitogen-activated protein kinase kinase 4a isoform X1 [K04430; EC 2.7.12.2]
- map2k4b (133468876): dual specificity mitogen-activated protein kinase kinase 4b isoform X1 [K04430; EC 2.7.12.2]
- map2k7 (133477200): dual specificity mitogen-activated protein kinase kinase 7 isoform X1 [K04431; EC 2.7.12.2]
- 133465694: dual specificity mitogen-activated protein kinase kinase 6-like [K04433; EC 2.7.12.2]
- map2k6 (133468948): dual specificity mitogen-activated protein kinase kinase 6 isoform X1 [K04433; EC 2.7.12.2]
- mapk8b (133469052): mitogen-activated protein kinase 8 isoform X1 [K04440; EC 2.7.11.24]
- mapk9 (133484364): mitogen-activated protein kinase 9 [K04440; EC 2.7.11.24]
- mapk8a (133485601): mitogen-activated protein kinase 8 isoform X1 [K04440; EC 2.7.11.24]
- mapk10 (133490325): mitogen-activated protein kinase 10 isoform X1 [K04440; EC 2.7.11.24]
- mapk13 (133474919): mitogen-activated protein kinase 13 isoform X1 [K04441; EC 2.7.11.24]
- mapk12a (133477578): mitogen-activated protein kinase 12 isoform X1 [K04441; EC 2.7.11.24]
- zgc:171775 (133481934): STKc_p38 domain-containing protein [K04441; EC 2.7.11.24]
- mapk14b (133483087): mitogen-activated protein kinase 14B [K04441; EC 2.7.11.24]
- mapk14a (133485215): mitogen-activated protein kinase 14A isoform X1 [K04441; EC 2.7.11.24]
- june (133465148): junE proto-oncogene, AP-1 transcription factor subunit [K04448]
- jun (133481114): transcription factor AP-1 [K04448]
- 133488582: transcription factor AP-1 [K04448]
- akt3b (133476580): RAC-gamma serine/threonine-protein kinase [K04456; EC 2.7.11.1]
- akt2 (133482790): RAC-beta serine/threonine-protein kinase isoform X1 [K04456; EC 2.7.11.1]
- akt3a (133486243): RAC-gamma serine/threonine-protein kinase isoform X1 [K04456; EC 2.7.11.1]
- akt1 (133487385): RAC-alpha serine/threonine-protein kinase isoform X1 [K04456; EC 2.7.11.1]
- 133469133: inhibitor of nuclear factor kappa-B kinase subunit alpha-like isoform X1 [K04467; EC 2.7.11.10]
- 133485849: inhibitor of nuclear factor kappa-B kinase subunit alpha-like [K04467; EC 2.7.11.10]
- il1b (133474935): interleukin-1 beta [K04519]
- myd88 (133470416): myeloid differentiation primary response protein MyD88 [K04729]
- irak1 (133465152): interleukin-1 receptor-associated kinase 1 isoform X1 [K04730; EC 2.7.11.1]
- irak4 (133478109): interleukin-1 receptor-associated kinase 4 isoform X1 [K04733; EC 2.7.11.1]
- nfkbiaa (133468453): nuclear factor of kappa light polypeptide gene enhancer in B-cells inhibitor, alpha a [K04734]
- nfkbiab (133487630): nuclear factor of kappa light polypeptide gene enhancer in B-cells inhibitor, alpha b [K04734]
- rela (133472326): LOW QUALITY PROTEIN: transcription factor p65 [K04735]
- 133486548: interferon receptor 1 [K05130]
- crfb2 (133486549): cytokine receptor family member b2 isoform X1 [K05131]
- bpifcl (133474664): bactericidal permeability-increasing protein isoform X1 [K05399]
- tlr3 (133476735): toll-like receptor 3 [K05401]
- tollip (133468675): toll-interacting protein [K05402]
- tlr7 (133486812): toll-like receptor 7 [K05404]
- 133471405: interleukin 6 [K05405]
- il12a (133482325): interleukin 12A [K05406]
- tbk1 (133472175): serine/threonine-protein kinase TBK1 [K05410; EC 2.7.11.10]
- irf3 (133469821): interferon regulatory factor 3 [K05411]
- 133482235: CD276 antigen isoform X1 [K05413]
- ifnphi1 (133466487): interferon phi 1 [K05414]
- ifnphi4 (133469710): interferon phi 4 [K05414]
- 133485420: C-X-C motif chemokine 9 [K05416]
- il12b2 (133475123): interleukin 12B [K05425]
- il12ba (133485149): interleukin 12B [K05425]
- ticam1 (133488455): TIR domain-containing adapter molecule 1 [K05842]
- ikbkb (133475135): inhibitor of nuclear factor kappa-B kinase subunit beta [K07209; EC 2.7.11.10]
- ikbkg (133487166): NF-kappa-B essential modulator isoform X1 [K07210]
- ikbke (133484192): inhibitor of nuclear factor kappa-B kinase subunit epsilon isoform X1 [K07211; EC 2.7.11.10]
- irf5 (133472190): interferon regulatory factor 5 [K09446]
- irf7 (133477782): interferon regulatory factor 7 isoform X1 [K09447]
- 133477042: interleukin 8 [K10030]
- 133477043: interleukin 8 [K10030]
- tlr18 (133479423): toll-like receptor 18 [K10159]
- tlr5a (133468576): toll-like receptor 5 [K10168]
- 133468727: toll-like receptor 5 [K10168]
- 133472090: toll-like receptor 1 [K10169]
- 133472091: toll-like receptor 1 [K10169]
- 133486813: toll-like receptor 8 [K10170]
- jak1 (133480559): tyrosine-protein kinase JAK1 isoform X1 [K11217; EC 2.7.10.2]
- tyk2 (133466246): non-receptor tyrosine-protein kinase TYK2 isoform X1 [K11219; EC 2.7.10.2]
- stat1a (133478909): signal transducer and activator of transcription 1a isoform X1 [K11220]
- stat2 (133483313): signal transducer and activator of transcription 2 [K11221]
- 133477633: C-C motif chemokine 4 [K12964]
